L-serine biosynthesis in Daejeonella lutea

Class: Amino-acid biosynthesis. Proteins placed by automatic annotation (unreviewed entries).

Sub-pathway: L-serine from 3-phospho-D-glycerate
Step 2 of 3: phosphoserine transaminase (EC 2.6.1.52). Genes: serC (SAMN05661099_0751, A0A1T5AIP8)
  O-phospho-L-serine + 2-oxoglutarate = 3-phosphooxypyruvate + L-glutamate [RHEA:14329]
  4-(phosphooxy)-L-threonine + 2-oxoglutarate = (R)-3-hydroxy-2-oxo-4-phosphooxybutanoate + L-glutamate [RHEA:16573]
